Nitrotoluene degradation in Acinetobacter colistiniresistens
Subsystem of 1217696.3 (emmamglass/ProbioticsAndWomensHealth), a genome-scale metabolic model of Acinetobacter colistiniresistens. It holds 4 reactions and 4 genes.
The model file names no subsystems; reactions are grouped by the subsystem or pathway that their identifiers have in BiGG, VMH, KEGG or MetaCyc, so a group may be only a fragment of its pathway.
Gene identifiers with a prefix, such as agu:AS4_31350, appear to be sequence matches in KEGG and can belong to other species.

1. acetyl-CoA:2,4-diamino-6-nitrotoluene N-acetyltransferase, EC 2.3.1.5
   2,4-Diamino-6-nitrotoluene + Acetyl-CoA => 4-Acetamido-2-amino-6-nitrotoluene + CoA  (cytosol)
   Genes: agu:AS4_31350

2. rxn07804, EC 1.-.-.-
   Trinitrotoluene + 2 NADPH + 2 H+ <=> 4-Hydroxylamino-2,6-dinitrotoluene + H2O + 2 NADP  (cytosol)
   Genes: ads:FPL17_07650 or acw:A0J50_18175 or har:HEAR1430

3. rxn07807, EC 1.-.-.-
   2 NADH + 2 H+ + Trinitrotoluene <=> H2O + 2 NAD + 4-Hydroxylamino-2,6-dinitrotoluene  (cytosol)
   Genes: ads:FPL17_07650 or acw:A0J50_18175 or har:HEAR1430

4. rxn07832, EC 1.-.-.-
   2 NADH + 2 H+ + Trinitrotoluene <=> 2-Hydroxylamino-4,6-dinitrotoluene + H2O + 2 NAD  (cytosol)
   Genes: ads:FPL17_07650 or acw:A0J50_18175 or har:HEAR1430

Genes: agu:AS4_31350, ads:FPL17_07650, acw:A0J50_18175, har:HEAR1430